Aromatic Compound degradation in Kibdelosporangium aridum DSM 43828
Subsystem of EMBL GEMs Kibdelosporangium aridum DSM 43828, a genome-scale metabolic model of Kibdelosporangium aridum DSM 43828. It holds 12 reactions and 13 genes.
The model file names no subsystems; reactions are grouped by the subsystem or pathway that their identifiers have in BiGG, VMH, KEGG or MetaCyc, so a group may be only a fragment of its pathway.

1. Benzyl alcohol dehydrogenase, EC 1.1.1.90
   Nicotinamide adenine dinucleotide + Benzyl alcohol <=> H+ + Nicotinamide adenine dinucleotide - reduced + Benzaldehyde  (cytosol)
   Genes: WP_033390887.1 or WP_084434136.1

2. Benzaldehyde dehydrogenase, EC 1.2.1.29
   H2O + Nicotinamide adenine dinucleotide + Benzaldehyde => 2 H+ + Nicotinamide adenine dinucleotide - reduced + Benzoate  (cytosol)
   Genes: WP_084424867.1 or WP_084426213.1

3. Benzoate CoA ligase, EC 6.2.1.25
   ATP + Coenzyme A + 4 H+ + Benzoate => AMP + Diphosphate + Benzoyl-CoA  (cytosol)
   Genes: WP_084424583.1

4. Succinyl:benzoate CoA transferase
   4 H+ + Succinyl-CoA + Benzoate <=> Succinate + Benzoyl-CoA  (cytosol)

5. Benzylsuccinate CoA-transferase, EC 2.8.3.15
   Succinyl-CoA + Benzylsuccinate <=> Succinate + Benzylsuccinyl-CoA  (cytosol)

6. Benzylsuccinyl-CoA dehydrogenase
   Flavin adenine dinucleotide reduced + E-Phenylitaconyl-CoA => Flavin adenine dinucleotide oxidized + Benzylsuccinyl-CoA  (cytosol)
   Genes: WP_033381504.1

7. Benzylsuccinate synthase, EC 4.1.99.11
   Fumarate + Toluene <=> Benzylsuccinate  (cytosol)

8. Phenylitaconyl-CoA hydratase, EC 4.2.1.-
   H2O + E-Phenylitaconyl-CoA <=> (Hydroxymethylphenyl)succinyl-CoA  (cytosol)
   Genes: WP_084433277.1

9. 2-[hydroxy(phenyl)methyl]-succinyl-CoA dehydrogenase
   Nicotinamide adenine dinucleotide + (Hydroxymethylphenyl)succinyl-CoA <=> H+ + Nicotinamide adenine dinucleotide - reduced + O-Succinylbenzoyl-CoA  (cytosol)
   Genes: WP_084428747.1 and WP_084433423.1

10. VNDH 2, EC 1.2.1.64
   H2O + Nicotinamide adenine dinucleotide + 4-Hydroxybenzaldehyde => 4-Hydroxybenzoate + 2 H+ + Nicotinamide adenine dinucleotide - reduced  (cytosol)
   Genes: WP_084426213.1 or WP_084434171.1

11. 4-hydroxybenzoate--coenzyme A ligase, EC 6.2.1.27
   4-Hydroxybenzoate + ATP + Coenzyme A => AMP + Diphosphate + 4 hydroxybenoyl CoA  (cytosol)
   Genes: WP_084424583.1

12. 4-hydroxybenzoylCoA reducatse
   6 H+ + 4 hydroxybenoyl CoA + Ferredoxin (reduced form 4:2) => H2O + Benzoyl-CoA + Ferredoxin (oxidized form 4:2)  (cytosol)
   Genes: WP_033392596.1 and WP_084424599.1 and WP_084430724.1

Genes: WP_033392596.1, WP_084424599.1, WP_084430724.1, WP_084424583.1, WP_033390887.1, WP_084434136.1, WP_084424867.1, WP_084426213.1, WP_033381504.1, WP_084428747.1, WP_084433423.1, WP_084433277.1, WP_084434171.1